Organism: Populus trichocarpa
Source: MapMan bin assignment (PLAZA 5.0)

Genes assigned to this bin (1):
- Potri.017G115002

MapMan bin: Cell cycle organisation > organelle division > plastid division > peptidoglycan system > UDP-N-acetylmuramic acid formation > enzyme MurB
Identifier: 13.6.1.8.1.2
Parent bin: Cell cycle organisation > organelle division > plastid division > peptidoglycan system > UDP-N-acetylmuramic acid formation
